A KEGG organism pathway
Organism: Caballeronia cordobensis (Prokaryotes > Bacteria > Betaproteobacteria > Caballeronia)
Genes are placed on KEGG's reference pathway by orthology. The organism may not use every step.

Reaction sequence 1:
Step 1: Pyruvate + Thiamin diphosphate => 2-(alpha-Hydroxyethyl)thiamine diphosphate. Pyruvate + Thiamin diphosphate <=> 2-(alpha-Hydroxyethyl)thiamine diphosphate + CO2 (R00014, EC 1.2.4.1). Catalysed by pyruvate dehydrogenase E1 component: BRPE67_BCDS06060, BRPE67_ACDS09110.
Step 2: 2-(alpha-Hydroxyethyl)thiamine diphosphate + Enzyme N6-(lipoyl)lysine <=> [Dihydrolipoyllysine-residue acetyltransferase] S-acetyldihydrolipoyllysine + Thiamin diphosphate (R03270, EC 1.2.4.1). Catalysed by pyruvate dehydrogenase E1 component: BRPE67_BCDS06060, BRPE67_ACDS09110.
Step 3: [Dihydrolipoyllysine-residue acetyltransferase] S-acetyldihydrolipoyllysine <=> Acetyl-CoA + Enzyme N6-(dihydrolipoyl)lysine. Acetyl-CoA + Enzyme N6-(dihydrolipoyl)lysine <=> CoA + [Dihydrolipoyllysine-residue acetyltransferase] S-acetyldihydrolipoyllysine (R02569, EC 2.3.1.12). Catalysed by pyruvate dehydrogenase E2 component (dihydrolipoyllysine-residue acetyltransferase): BRPE67_DCDS00140, BRPE67_ACDS09120.
- Alternative to steps 1-3: Pyruvate => Acetyl-CoA. Pyruvate + CoA + NAD+ <=> Acetyl-CoA + CO2 + NADH + H+ (R00209, EC 1.2.1.104). Catalysed by pyruvate dehydrogenase E1 component: BRPE67_BCDS06060, BRPE67_ACDS09110; dihydrolipoyl dehydrogenase: BRPE67_DCDS12990, BRPE67_BCDS01730, BRPE67_BCDS09520, BRPE67_ACDS09130, BRPE67_ACDS16630; pyruvate dehydrogenase E2 component (dihydrolipoyllysine-residue acetyltransferase): BRPE67_DCDS00140, BRPE67_ACDS09120.
Step 4: Enzyme N6-(dihydrolipoyl)lysine <=> Enzyme N6-(lipoyl)lysine. Enzyme N6-(dihydrolipoyl)lysine + NAD+ <=> Enzyme N6-(lipoyl)lysine + NADH + H+ (R07618, EC 1.8.1.4). Catalysed by dihydrolipoyl dehydrogenase: BRPE67_DCDS12990, BRPE67_BCDS01730, BRPE67_BCDS09520, BRPE67_ACDS09130, BRPE67_ACDS16630.

Reaction sequence 2:
Step 1: Acetyl-CoA <=> Acetyl phosphate. Acetyl-CoA + Orthophosphate <=> CoA + Acetyl phosphate (R00230, EC 2.3.1.8). Catalysed by phosphate acetyltransferase: BRPE67_CCDS00490, BRPE67_DCDS04530.
Step 2: Acetyl phosphate <=> Acetate. ATP + Acetate <=> ADP + Acetyl phosphate (R00315, EC 2.7.2.1). Catalysed by acetate kinase: ackA (BRPE67_DCDS04540).

Reaction sequence 3:
Step 1: Phosphoenolpyruvate + CO2 => Oxaloacetate. Orthophosphate + Oxaloacetate <=> H2O + Phosphoenolpyruvate + CO2 (R00345, EC 4.1.1.31). Catalysed by phosphoenolpyruvate carboxylase: ppc (BRPE67_ACDS06220).
Step 2: Oxaloacetate <=> (S)-Malate. (S)-Malate + NAD+ <=> Oxaloacetate + NADH + H+ (R00342, EC 1.1.1.37). Catalysed by malate dehydrogenase: mdh (BRPE67_BCDS15670).

Further reactions:
- (S)-Malate <=> Pyruvate + CO2. (S)-Malate + NADP+ <=> Pyruvate + CO2 + NADPH + H+ (R00216, EC 1.1.1.40). Catalysed by malate dehydrogenase (oxaloacetate-decarboxylating)(NADP+): BRPE67_ACDS22930, BRPE67_ACDS25610, BRPE67_CCDS10480.
- Pyruvate <=> Phosphoenolpyruvate. ATP + Pyruvate + H2O <=> AMP + Phosphoenolpyruvate + Orthophosphate (R00199, EC 2.7.9.2). Catalysed by pyruvate, water dikinase: BRPE67_ACDS11110.
- Phosphoenolpyruvate => Pyruvate. ATP + Pyruvate <=> ADP + Phosphoenolpyruvate (R00200, EC 2.7.1.40). Catalysed by pyruvate kinase: BRPE67_ECDS01760, BRPE67_ACDS04620.
- Acetyl phosphate => Acetate. Acetyl phosphate + H2O <=> Acetate + Orthophosphate (R00317, EC 3.6.1.7). Catalysed by acylphosphatase: BRPE67_BCDS00900.
- Acetate <=> Acetyl-CoA. ATP + Acetate + CoA <=> ADP + Acetyl-CoA + Orthophosphate (R00229, EC 6.2.1.13). Catalysed by acetate---CoA ligase (ADP-forming): BRPE67_CCDS07580, BRPE67_BCDS04090.
- Acetate <=> Acetyl adenylate. ATP + Acetate <=> Diphosphate + Acetyl adenylate (R00316, EC 6.2.1.1). Catalysed by acetyl-CoA synthetase: BRPE67_DCDS01770, BRPE67_DCDS07580, acsA (BRPE67_ACDS09430), BRPE67_BCDS14320.
- Acetyl adenylate <=> Acetyl-CoA. Acetyl adenylate + CoA <=> AMP + Acetyl-CoA (R00236, EC 6.2.1.1). Catalysed by acetyl-CoA synthetase: BRPE67_DCDS01770, BRPE67_DCDS07580, acsA, BRPE67_BCDS14320.
- Acetyl-CoA => Acetoacetyl-CoA. 2 Acetyl-CoA <=> CoA + Acetoacetyl-CoA (R00238, EC 2.3.1.9). Catalysed by acetyl-CoA C-acetyltransferase: BRPE67_ACDS15720, BRPE67_DCDS07570, BRPE67_CCDS11680, BRPE67_FCDS01720, BRPE67_ACDS12770, BRPE67_DCDS13380, BRPE67_ACDS15660, BRPE67_ACDS16550, BRPE67_ACDS00960.
- Acetyl-CoA => (S)-Malate. (S)-Malate + CoA <=> Acetyl-CoA + H2O + Glyoxylate (R00472, EC 2.3.3.9). Catalysed by malate synthase: BRPE67_ACDS10570, glcB (BRPE67_DCDS11240).
- Pyruvate => Acetate. Pyruvate + Ubiquinone + H2O <=> Acetate + Ubiquinol + CO2 (R03145, EC 1.2.5.1). Catalysed by pyruvate dehydrogenase (quinone): BRPE67_ECDS04080, BRPE67_DCDS08640, BRPE67_CCDS01060.
- Acetate <=> Acetyl-CoA. Succinyl-CoA + Acetate <=> Acetyl-CoA + Succinate (R10343, EC 2.8.3.18). Catalysed by succinyl-CoA:acetate CoA-transferase: BRPE67_BCDS12510.
- Acetyl-CoA => Malonyl-CoA. ATP + Acetyl-CoA + HCO3- <=> ADP + Orthophosphate + Malonyl-CoA (R00742, EC 6.4.1.2). Catalysed by acetyl-CoA carboxylase, biotin carboxylase subunit: BRPE67_ACDS23170; acetyl-CoA carboxylase carboxyl transferase subunit alpha: accA (BRPE67_ACDS17800); acetyl-CoA carboxylase carboxyl transferase subunit beta: accD (BRPE67_BCDS15490); acetyl-CoA carboxylase biotin carboxyl carrier protein: BRPE67_ACDS23160.
- Acetyl-CoA <=> Acetate. Acetyl-CoA + Propanoate <=> Acetate + Propanoyl-CoA (R00928, EC 2.8.3.1). Catalysed by propionate CoA-transferase: BRPE67_BCDS07830, BRPE67_DCDS02830, BRPE67_DCDS02870, BRPE67_CCDS12290, BRPE67_CCDS12300.
- Acetyl-CoA => alpha-Isopropylmalate. alpha-Isopropylmalate + CoA <=> Acetyl-CoA + 3-Methyl-2-oxobutanoic acid + H2O (R01213, EC 2.3.3.13). Catalysed by 2-isopropylmalate synthase: BRPE67_ACDS13210, leuA (BRPE67_ACDS02240), leuA (BRPE67_ACDS17580).
- Pyruvate <=> (R)-Lactate. (R)-Lactate + Quinone <=> Pyruvate + Hydroquinone (R11591, EC 1.1.5.12). Catalysed by D-lactate dehydrogenase (quinone): BRPE67_CCDS13860.
- (R)-Lactate => Pyruvate. (R)-Lactate + 2 Ferricytochrome c <=> Pyruvate + 2 Ferrocytochrome c + 2 H+ (R00197, EC 1.1.2.4). Catalysed by D-lactate dehydrogenase (cytochrome): BRPE67_ACDS03650.
- (R)-Lactate <=> Pyruvate. (R)-Lactate + NAD+ <=> Pyruvate + NADH + H+ (R00704, EC 1.1.1.28). Catalysed by D-lactate dehydrogenase (quinone): BRPE67_CCDS13860; D-lactate dehydrogenase: BRPE67_DCDS04410.
- Phosphoenolpyruvate => Pyruvate. Nucleoside triphosphate + Pyruvate <=> NDP + Phosphoenolpyruvate (R02320, EC 2.7.1.40). Catalysed by pyruvate kinase: BRPE67_ECDS01760, BRPE67_ACDS04620.
- Oxaloacetate <=> Phosphoenolpyruvate. GTP + Oxaloacetate <=> GDP + Phosphoenolpyruvate + CO2 (R00431, EC 4.1.1.32). Catalysed by phosphoenolpyruvate carboxykinase (GTP): pckG (BRPE67_ACDS00200).
- Oxaloacetate <=> Phosphoenolpyruvate. ITP + Oxaloacetate <=> IDP + Phosphoenolpyruvate + CO2 (R00726, EC 4.1.1.32). Catalysed by phosphoenolpyruvate carboxykinase (GTP): pckG.
- (S)-Malate <=> Fumarate. (S)-Malate <=> Fumarate + H2O (R01082, EC 4.2.1.2). Catalysed by fumarate hydratase, class I: BRPE67_ACDS09400; fumarate hydratase, class II: fumC (BRPE67_BCDS04870), fumC (BRPE67_ACDS20070).
- (S)-Lactate => Pyruvate. (S)-Lactate + 2 Ferricytochrome c <=> Pyruvate + 2 Ferrocytochrome c + 2 H+ (R00196, EC 1.1.2.3). Catalysed by L-lactate dehydrogenase (cytochrome): BRPE67_CCDS12440.
- Ethanol <=> Acetaldehyde. Ethanol + NADP+ <=> Acetaldehyde + NADPH + H+ (R00746, EC 1.1.1.2). Catalysed by alcohol dehydrogenase (NADP+): BRPE67_CCDS05290; alcohol dehydrogenase (NADP+): BRPE67_DCDS12230.
- Acetaldehyde <=> Acetyl-CoA. Acetaldehyde + CoA + NAD+ <=> Acetyl-CoA + NADH + H+ (R00228, EC 1.2.1.10). Catalysed by acetaldehyde dehydrogenase: BRPE67_FCDS01770.
- Acetaldehyde <=> Acetate. Acetaldehyde + NAD+ + H2O <=> Acetate + NADH + H+ (R00710, EC 1.2.1.3). Catalysed by aldehyde dehydrogenase (NAD+): BRPE67_CCDS14410, BRPE67_ACDS20790, BRPE67_CCDS13780, BRPE67_CCDS02050, BRPE67_CCDS01390, BRPE67_BCDS14650, BRPE67_CCDS01880, badh (BRPE67_BCDS08400), BRPE67_DCDS07620, BRPE67_CCDS00220.
- Acetaldehyde <=> Acetate. Acetaldehyde + NADP+ + H2O <=> Acetate + NADPH + H+ (R00711, EC 1.2.1.-). Catalysed by aldehyde dehydrogenase: BRPE67_DCDS11000.
- Ethanol <=> Acetaldehyde. Ethanol + NAD+ <=> Acetaldehyde + NADH + H+ (R00754, EC 1.1.1.1). Catalysed by S-(hydroxymethyl)glutathione dehydrogenase / alcohol dehydrogenase: BRPE67_ACDS04890, BRPE67_CCDS12420, BRPE67_CCDS12690; alcohol dehydrogenase, propanol-preferring: BRPE67_BCDS09110.
- (R)-S-Lactoylglutathione => (R)-Lactate. (R)-S-Lactoylglutathione + H2O <=> Glutathione + (R)-Lactate (R01736, EC 3.1.2.6). Catalysed by hydroxyacylglutathione hydrolase: gloB (BRPE67_ACDS19330), BRPE67_ACDS28020, BRPE67_DCDS06670.
- (R)-Lactaldehyde <=> Methylglyoxal. (R)-Lactaldehyde + NAD+ <=> Methylglyoxal + NADH + H+ (R02527, EC 1.1.1.79). Catalysed by glyoxylate/hydroxypyruvate reductase: BRPE67_CCDS02150, BRPE67_ACDS00840.
- Methylglyoxal => Pyruvate. Methylglyoxal + NAD+ + H2O <=> Pyruvate + NADH + H+ (R00203, EC 1.2.1.22). Catalysed by lactaldehyde dehydrogenase / glycolaldehyde dehydrogenase: BRPE67_DCDS00610, BRPE67_FCDS01780, BRPE67_CCDS05560.
- (S)-Lactaldehyde => (S)-Lactate. (S)-Lactaldehyde + NAD+ + H2O <=> (S)-Lactate + NADH + H+ (R01446, EC 1.2.1.22). Catalysed by lactaldehyde dehydrogenase / glycolaldehyde dehydrogenase: BRPE67_DCDS00610, BRPE67_FCDS01780, BRPE67_CCDS05560.
- (R)-S-Lactoylglutathione <=> Methylglyoxal. (R)-S-Lactoylglutathione <=> Glutathione + Methylglyoxal (R02530, EC 4.4.1.5). Catalysed by lactoylglutathione lyase: BRPE67_ACDS03880, BRPE67_CCDS00390.
- Ethanol <=> Acetaldehyde. Ethanol + 2 Ferricytochrome c <=> 2 Ferrocytochrome c + Acetaldehyde + 2 H+ (R05198, EC 1.1.2.8). Catalysed by alcohol dehydrogenase (cytochrome c): BRPE67_DCDS09590, BRPE67_BCDS14270.
- Ethanol => Acetaldehyde. Ethanol + Ubiquinone <=> Acetaldehyde + Ubiquinol (R09479, EC 1.1.5.5). Catalysed by alcohol dehydrogenase (quinone), cytochrome c subunit: BRPE67_DCDS09960.

Other genes on the map:
- BRPE67_ACDS15300: gluconate 2-dehydrogenase [K00090; EC 1.1.1.79, 1.1.1.81, 1.1.1.215]
- BRPE67_ACDS19870: D-isomer specific 2-hydroxyacid dehydrogenase NAD-binding protein [K00090; EC 1.1.1.79, 1.1.1.81, 1.1.1.215]

Name of this pathway: Pyruvate metabolism - Caballeronia cordobensis
KEGG pathway bue00620
Class: Metabolism > Carbohydrate metabolism

Modules complete in this genome:
- Phosphate acetyltransferase-acetate kinase pathway, acetyl-CoA => acetate (M00579)
- CAM (Crassulacean acid metabolism), dark (M00168)
- Pyruvate oxidation, pyruvate => acetyl-CoA (M00307)
